L-cysteine biosynthesis in Bicyclus anynana

Class: Amino-acid biosynthesis. Proteins placed by automatic annotation (unreviewed entries).

Sub-pathway: L-cysteine from L-homocysteine and L-serine
Step 1 of 2: cystathionine beta-synthase (EC 4.2.1.22). Genes: LOC112044302 (A0A6J1MZ71)
  L-homocysteine + L-serine = L,L-cystathionine + H2O [RHEA:10112]

Not placed at a step:
Other members. Genes: LOC112052100 (A0A6J1NG99), LOC112052093 (A0A6J1NP13)
